Purine metabolism in Muricauda ruestringensis DSM 13258
Subsystem of EMBL GEMs Muricauda ruestringensis DSM 13258, a genome-scale metabolic model of Muricauda ruestringensis DSM 13258. It holds 3 reactions and 2 genes.
The model file names no subsystems; reactions are grouped by the subsystem or pathway that their identifiers have in BiGG, VMH, KEGG or MetaCyc, so a group may be only a fragment of its pathway.

reaction | equation | compartment | EC | gene rule | PMID
ALLTNt2r: Allantoin transport in via proton symport | Allantoin [extracellular space] + H+ [extracellular space] <=> Allantoin [cytosol] + H+ [cytosol] | several | - | - | -
DADNK: Deoxyadenosine kinase | ATP + Deoxyadenosine => ADP + DAMP + H+ | cytosol | 2.7.1.76 | WP_014033269.1 | -
DGNSK: Deoxyguanosine kinase | ATP + Deoxyguanosine => ADP + DGMP + H+ | cytosol | 2.7.1.113, 2.7.1.145, 2.7.1.74 | WP_014033227.1 | -

Genes: WP_014033269.1, WP_014033227.1